# Pyruvate metabolism - Arachidicoccus ginsenosidimutans
KEGG pathway arb00620
Organism: Arachidicoccus ginsenosidimutans (Prokaryotes > Bacteria > Bacteroidota > Arachidicoccus)
Projected from a reference pathway through KEGG orthologs, so not all of it need apply to this organism.
Only part of this genome's gene assignments is listed here.
Class: Metabolism > Carbohydrate metabolism

Pyruvate oxidation, pyruvate => acetyl-CoA (module M00307, complete in this genome):
Step 1: Pyruvate + Thiamin diphosphate => 2-(alpha-Hydroxyethyl)thiamine diphosphate. Pyruvate + Thiamin diphosphate <=> 2-(alpha-Hydroxyethyl)thiamine diphosphate + CO2 (R00014, EC 1.2.4.1). Catalysed by pyruvate dehydrogenase E1 component subunit alpha: A9P82_03620; pyruvate dehydrogenase E1 component subunit beta: A9P82_07330.
Step 2: 2-(alpha-Hydroxyethyl)thiamine diphosphate + Enzyme N6-(lipoyl)lysine <=> [Dihydrolipoyllysine-residue acetyltransferase] S-acetyldihydrolipoyllysine + Thiamin diphosphate (R03270, EC 1.2.4.1). Catalysed by pyruvate dehydrogenase E1 component subunit alpha: A9P82_03620; pyruvate dehydrogenase E1 component subunit beta: A9P82_07330.
Step 3: [Dihydrolipoyllysine-residue acetyltransferase] S-acetyldihydrolipoyllysine <=> Acetyl-CoA + Enzyme N6-(dihydrolipoyl)lysine. Acetyl-CoA + Enzyme N6-(dihydrolipoyl)lysine <=> CoA + [Dihydrolipoyllysine-residue acetyltransferase] S-acetyldihydrolipoyllysine (R02569, EC 2.3.1.12). Catalysed by pyruvate dehydrogenase E2 component (dihydrolipoyllysine-residue acetyltransferase): A9P82_06900.
- Alternative to steps 1-3: Pyruvate => Acetyl-CoA. Pyruvate + CoA + NAD+ <=> Acetyl-CoA + CO2 + NADH + H+ (R00209, EC 1.2.1.104). Catalysed by pyruvate dehydrogenase E1 component subunit alpha: A9P82_03620; pyruvate dehydrogenase E1 component subunit beta: A9P82_07330; dihydrolipoyl dehydrogenase: A9P82_03070; pyruvate dehydrogenase E2 component (dihydrolipoyllysine-residue acetyltransferase): A9P82_06900.
Step 4: Enzyme N6-(dihydrolipoyl)lysine <=> Enzyme N6-(lipoyl)lysine. Enzyme N6-(dihydrolipoyl)lysine + NAD+ <=> Enzyme N6-(lipoyl)lysine + NADH + H+ (R07618, EC 1.8.1.4). Catalysed by dihydrolipoyl dehydrogenase: A9P82_03070.

C4-dicarboxylic acid cycle, NADP - malic enzyme type (module M00172, partly present):
Step 1: Phosphoenolpyruvate => Oxaloacetate. Orthophosphate + Oxaloacetate <=> H2O + Phosphoenolpyruvate + CO2 (R00345, EC 4.1.1.31). Catalysed by phosphoenolpyruvate carboxylase: A9P82_04435.
Step 2: Oxaloacetate <=> (S)-Malate. Reaction R00343.
Step 3: (S)-Malate <=> Pyruvate + CO2. (S)-Malate + NADP+ <=> Pyruvate + CO2 + NADPH + H+ (R00216, EC 1.1.1.40). Catalysed by malate dehydrogenase (oxaloacetate-decarboxylating)(NADP+): A9P82_01420.
Step 4: Pyruvate <=> Phosphoenolpyruvate. Reaction R00206.

Further reactions:
- Acetyl phosphate <=> Acetate. ATP + Acetate <=> ADP + Acetyl phosphate (R00315, EC 2.7.2.1). Catalysed by acetate kinase: A9P82_11380.
- Phosphoenolpyruvate => Pyruvate. ATP + Pyruvate <=> ADP + Phosphoenolpyruvate (R00200, EC 2.7.1.40). Catalysed by pyruvate kinase: A9P82_07510.
- Acetate <=> Acetyl adenylate. ATP + Acetate <=> Diphosphate + Acetyl adenylate (R00316, EC 6.2.1.1). Catalysed by acetyl-CoA synthetase: A9P82_11700.
- Acetyl adenylate <=> Acetyl-CoA. Acetyl adenylate + CoA <=> AMP + Acetyl-CoA (R00236, EC 6.2.1.1). Catalysed by acetyl-CoA synthetase: A9P82_11700.
- Acetyl-CoA => Malonyl-CoA. ATP + Acetyl-CoA + HCO3- <=> ADP + Orthophosphate + Malonyl-CoA (R00742, EC 6.4.1.2). Catalysed by acetyl-CoA carboxylase, biotin carboxylase subunit: A9P82_09820; acetyl-CoA carboxylase carboxyl transferase subunit alpha: A9P82_07355; acetyl-CoA carboxylase carboxyl transferase subunit beta: A9P82_02305; acetyl-CoA carboxylase biotin carboxyl carrier protein: A9P82_09830.
- Acetyl-CoA => alpha-Isopropylmalate. alpha-Isopropylmalate + CoA <=> Acetyl-CoA + 3-Methyl-2-oxobutanoic acid + H2O (R01213, EC 2.3.3.13). Catalysed by 2-isopropylmalate synthase: A9P82_04650.
- Oxaloacetate <=> Phosphoenolpyruvate. ATP + Oxaloacetate <=> ADP + Phosphoenolpyruvate + CO2 (R00341, EC 4.1.1.49). Catalysed by phosphoenolpyruvate carboxykinase (ATP): A9P82_04295.
- Phosphoenolpyruvate => Pyruvate. Nucleoside triphosphate + Pyruvate <=> NDP + Phosphoenolpyruvate (R02320, EC 2.7.1.40). Catalysed by pyruvate kinase: A9P82_07510.
- (S)-Malate <=> Fumarate. (S)-Malate <=> Fumarate + H2O (R01082, EC 4.2.1.2). Catalysed by fumarate hydratase, class II: A9P82_05555.
- (S)-Malate <=> Oxaloacetate. (S)-Malate + FAD <=> Oxaloacetate + FADH2 (R01257, EC 1.1.5.4). Catalysed by malate dehydrogenase (quinone): A9P82_12890.
- Ethanol <=> Acetaldehyde. Ethanol + NADP+ <=> Acetaldehyde + NADPH + H+ (R00746, EC 1.1.1.2). Catalysed by alcohol dehydrogenase (NADP+): A9P82_04935.
- Acetaldehyde <=> Acetate. Acetaldehyde + NAD+ + H2O <=> Acetate + NADH + H+ (R00710, EC 1.2.1.3). Catalysed by aldehyde dehydrogenase (NAD+): A9P82_04085.
- (R)-S-Lactoylglutathione => (R)-Lactate. (R)-S-Lactoylglutathione + H2O <=> Glutathione + (R)-Lactate (R01736, EC 3.1.2.6). Catalysed by hydroxyacylglutathione hydrolase: A9P82_05340.

Modules complete in this genome:
- Pyruvate oxidation, pyruvate => acetyl-CoA (M00307)
